Organism: Natrinema pellirubrum DSM 15624. Proteins placed by automatic annotation (unreviewed entries).

Sub-pathway: dUMP from dCTP (dUTP route)
Step 1 of 2: dCTP deaminase (EC 3.5.4.13). Genes: dcd (C488_02680, L0JI33)
  dCTP + H2O + H(+) = dUTP + NH4(+) [RHEA:22680]

Pathway: dUMP biosynthesis (pyrimidine metabolism) in Natrinema pellirubrum DSM 15624.
